Peptidoglycan biosynthesis - Candidatus Enterovibrio altilux
KEGG pathway elux00550
Organism: Candidatus Enterovibrio altilux (Prokaryotes > Bacteria > other Gammaproteobacteria > Enterovibrio)
The steps and any description are KEGG's general ones. This genome's genes are matched to them by orthology.
Class: Metabolism > Glycan biosynthesis and metabolism

Reactions
- UDP-N-acetyl-alpha-D-glucosamine => UDP-N-acetyl-3-(1-carboxyvinyl)-D-glucosamine. Phosphoenolpyruvate + UDP-N-acetyl-alpha-D-glucosamine <=> UDP-N-acetyl-3-(1-carboxyvinyl)-D-glucosamine + Orthophosphate (R00660, EC 2.5.1.7). Catalysed by UDP-N-acetylglucosamine 1-carboxyvinyltransferase: BTN50_1314.
- UDP-N-acetyl-3-(1-carboxyvinyl)-D-glucosamine => UDP-N-acetylmuramate. UDP-N-acetylmuramate + NAD+ <=> UDP-N-acetyl-3-(1-carboxyvinyl)-D-glucosamine + NADH + H+ (R03191, EC 1.3.1.98). Catalysed by UDP-N-acetylmuramate dehydrogenase: BTN50_1122.
- UDP-N-acetylmuramate => UDP-N-acetylmuramoyl-L-alanine. ATP + UDP-N-acetylmuramate + L-Alanine <=> ADP + Orthophosphate + UDP-N-acetylmuramoyl-L-alanine (R03193, EC 6.3.2.8). Catalysed by UDP-N-acetylmuramate--alanine ligase: BTN50_0437.
- UDP-N-acetylmuramoyl-L-alanine => UDP-N-acetylmuramoyl-L-alanyl-D-glutamate. ATP + UDP-N-acetylmuramoyl-L-alanine + D-Glutamate <=> ADP + Orthophosphate + UDP-N-acetylmuramoyl-L-alanyl-D-glutamate (R02783, EC 6.3.2.9). Catalysed by UDP-N-acetylmuramoylalanine--D-glutamate ligase: BTN50_0440.
- UDP-N-acetylmuramoyl-L-alanyl-gamma-D-glutamyl-L-lysine + D-Alanyl-D-alanine => UDPMurNAc(oyl-L-Ala-D-gamma-Glu-L-Lys-D-Ala-D-Ala). ATP + UDP-N-acetylmuramoyl-L-alanyl-gamma-D-glutamyl-L-lysine + D-Alanyl-D-alanine <=> ADP + Orthophosphate + UDPMurNAc(oyl-L-Ala-D-gamma-Glu-L-Lys-D-Ala-D-Ala) (R04573, EC 6.3.2.10). Catalysed by UDP-N-acetylmuramoyl-tripeptide--D-alanyl-D-alanine ligase: BTN50_0442.
- UDPMurNAc(oyl-L-Ala-D-gamma-Glu-L-Lys-D-Ala-D-Ala) + di-trans,poly-cis-Undecaprenyl phosphate => MurAc(oyl-L-Ala-D-gamma-Glu-L-Lys-D-Ala-D-Ala)-diphospho-undecaprenol. UDPMurNAc(oyl-L-Ala-D-gamma-Glu-L-Lys-D-Ala-D-Ala) + di-trans,poly-cis-Undecaprenyl phosphate <=> UMP + MurAc(oyl-L-Ala-D-gamma-Glu-L-Lys-D-Ala-D-Ala)-diphospho-undecaprenol (R05629, EC 2.7.8.13). Catalysed by phospho-N-acetylmuramoyl-pentapeptide-transferase: BTN50_0441.
- MurAc(oyl-L-Ala-D-gamma-Glu-L-Lys-D-Ala-D-Ala)-diphospho-undecaprenol => Undecaprenyl-diphospho-N-acetylmuramoyl-(N-acetylglucosamine)-L-alanyl-gamma-D-glutamyl-L-lysyl-D-alanyl-D-alanine. MurAc(oyl-L-Ala-D-gamma-Glu-L-Lys-D-Ala-D-Ala)-diphospho-undecaprenol + UDP-N-acetyl-alpha-D-glucosamine <=> Undecaprenyl-diphospho-N-acetylmuramoyl-(N-acetylglucosamine)-L-alanyl-gamma-D-glutamyl-L-lysyl-D-alanyl-D-alanine + UDP (R05662, EC 2.4.1.227). Catalysed by UDP-N-acetylglucosamine--N-acetylmuramyl-(pentapeptide) pyrophosphoryl-undecaprenol N-acetylglucosamine transferase: BTN50_0438.
- UDP-N-acetylmuramoyl-L-alanyl-D-glutamate => UDP-N-acetylmuramoyl-L-alanyl-gamma-D-glutamyl-meso-2,6-diaminopimelate. ATP + UDP-N-acetylmuramoyl-L-alanyl-D-glutamate + meso-2,6-Diaminoheptanedioate <=> ADP + Orthophosphate + UDP-N-acetylmuramoyl-L-alanyl-gamma-D-glutamyl-meso-2,6-diaminopimelate (R02788, EC 6.3.2.13). Catalysed by UDP-N-acetylmuramoyl-L-alanyl-D-glutamate--2,6-diaminopimelate ligase: BTN50_0443.
- UDP-N-acetylmuramoyl-L-alanyl-gamma-D-glutamyl-meso-2,6-diaminopimelate + D-Alanyl-D-alanine => UDP-N-acetylmuramoyl-L-alanyl-D-glutamyl-6-carboxy-L-lysyl-D-alanyl-D-alanine. ATP + UDP-N-acetylmuramoyl-L-alanyl-gamma-D-glutamyl-meso-2,6-diaminopimelate + D-Alanyl-D-alanine <=> ADP + Orthophosphate + UDP-N-acetylmuramoyl-L-alanyl-D-glutamyl-6-carboxy-L-lysyl-D-alanyl-D-alanine (R04617, EC 6.3.2.10). Catalysed by UDP-N-acetylmuramoyl-tripeptide--D-alanyl-D-alanine ligase: BTN50_0442.
- UDP-N-acetylmuramoyl-L-alanyl-D-glutamyl-6-carboxy-L-lysyl-D-alanyl-D-alanine + di-trans,poly-cis-Undecaprenyl phosphate => Undecaprenyl-diphospho-N-acetylmuramoyl-L-alanyl-D-glutamyl-meso-2,6-diaminopimeloyl-D-alanyl-D-alanine. UDP-N-acetylmuramoyl-L-alanyl-D-glutamyl-6-carboxy-L-lysyl-D-alanyl-D-alanine + di-trans,poly-cis-Undecaprenyl phosphate <=> UMP + Undecaprenyl-diphospho-N-acetylmuramoyl-L-alanyl-D-glutamyl-meso-2,6-diaminopimeloyl-D-alanyl-D-alanine (R05630, EC 2.7.8.13). Catalysed by phospho-N-acetylmuramoyl-pentapeptide-transferase: BTN50_0441.
- Undecaprenyl-diphospho-N-acetylmuramoyl-L-alanyl-D-glutamyl-meso-2,6-diaminopimeloyl-D-alanyl-D-alanine => Undecaprenyl-diphospho-N-acetylmuramoyl-(N-acetylglucosamine)-L-alanyl-D-glutamyl-meso-2,6-diaminopimeloyl-D-alanyl-D-alanine. Undecaprenyl-diphospho-N-acetylmuramoyl-L-alanyl-D-glutamyl-meso-2,6-diaminopimeloyl-D-alanyl-D-alanine + UDP-N-acetyl-alpha-D-glucosamine <=> Undecaprenyl-diphospho-N-acetylmuramoyl-(N-acetylglucosamine)-L-alanyl-D-glutamyl-meso-2,6-diaminopimeloyl-D-alanyl-D-alanine + UDP (R05032, EC 2.4.1.227). Catalysed by UDP-N-acetylglucosamine--N-acetylmuramyl-(pentapeptide) pyrophosphoryl-undecaprenol N-acetylglucosamine transferase: BTN50_0438.
- UDP-N-acetyl-3-(1-carboxyvinyl)-D-glucosamine => UDP-N-acetylmuramate. UDP-N-acetylmuramate + NADP+ <=> UDP-N-acetyl-3-(1-carboxyvinyl)-D-glucosamine + NADPH + H+ (R03192, EC 1.3.1.98). Catalysed by UDP-N-acetylmuramate dehydrogenase: BTN50_1122.
- D-Alanine <=> D-Alanyl-D-alanine. ATP + 2 D-Alanine <=> ADP + Orthophosphate + D-Alanyl-D-alanine (R01150, EC 6.3.2.4). Catalysed by D-alanine-D-alanine ligase: BTN50_1675.
- trans,trans-Farnesyl diphosphate => di-trans,poly-cis-Undecaprenyl diphosphate. trans,trans-Farnesyl diphosphate + 8 Isopentenyl diphosphate <=> di-trans,poly-cis-Undecaprenyl diphosphate + 8 Diphosphate (R06447, EC 2.5.1.31). Catalysed by undecaprenyl diphosphate synthase: BTN50_1510.
- di-trans,poly-cis-Undecaprenyl diphosphate => di-trans,poly-cis-Undecaprenyl phosphate. di-trans,poly-cis-Undecaprenyl diphosphate + H2O <=> di-trans,poly-cis-Undecaprenyl phosphate + Orthophosphate (R05627, EC 3.6.1.27). Catalysed by undecaprenyl-diphosphatase: BTN50_1234.

Other genes on the map
- BTN50_0918: Multimodular transpeptidase-transglycosylase [K05366; EC 2.4.99.28, 3.4.16.4]
- BTN50_0439: Cell division protein FtsW [K03588; EC 2.4.99.28]
- BTN50_1405: Rod shape-determining protein RodA [K05837; EC 2.4.99.28]
- BTN50_1404: Penicillin-binding protein 2 (PBP-2) [K05515; EC 3.4.16.4]
- BTN50_0444: Cell division protein FtsI [K03587; EC 3.4.16.4]
- BTN50_1407: D-alanyl-D-alanine carboxypeptidase [K07258; EC 3.4.16.4]
